# Pentose phosphate pathway - Candidatus Contubernalis alkaliaceticus
KEGG pathway calk00030
Organism: Candidatus Contubernalis alkaliaceticus (Prokaryotes > Bacteria > other Bacillota > Contubernalis)
Genes are placed on KEGG's reference pathway by orthology. The organism may not use every step.
Class: Metabolism > Carbohydrate metabolism

The pentose phosphate pathway is a process of glucose turnover that produces NADPH as reducing equivalents and pentoses as essential parts of nucleotides. There are two different phases in the pathway. One is irreversible oxidative phase in which glucose-6P is converted to ribulose-5P by oxidative decarboxylation, and NADPH is generated. The other is reversible non-oxidative phase in which phosphorylated sugars are interconverted to generate xylulose-5P, ribulose-5P, and ribose-5P. Phosphoribosyl pyrophosphate (PRPP) formed from ribose-5P is an activated compound used in the biosynthesis of histidine and purine/pyrimidine nucleotides. This pathway map also shows the Entner-Doudoroff pathway where 6-P-gluconate is dehydrated and then cleaved into pyruvate and glyceraldehyde-3P.

## Pentose phosphate pathway, non-oxidative phase, fructose-6P => ribose-5P (module M00007, complete in this genome)
(1) D-Fructose 6-phosphate + D-Glyceraldehyde 3-phosphate <=> D-Erythrose 4-phosphate + D-Xylulose 5-phosphate (R01067, EC 2.2.1.1). Catalysed by transketolase: HUE98_00935, HUE98_00940.
(2) D-Erythrose 4-phosphate + D-Fructose 6-phosphate <=> Sedoheptulose 7-phosphate + D-Glyceraldehyde 3-phosphate. Sedoheptulose 7-phosphate + D-Glyceraldehyde 3-phosphate <=> D-Erythrose 4-phosphate + D-Fructose 6-phosphate (R08575, EC 2.2.1.2). Catalysed by transaldolase: fsa (HUE98_17330).
(3) Sedoheptulose 7-phosphate + D-Glyceraldehyde 3-phosphate <=> D-Ribose 5-phosphate + D-Xylulose 5-phosphate (R01641, EC 2.2.1.1). Catalysed by transketolase: HUE98_00935, HUE98_00940.
(4) D-Xylulose 5-phosphate <=> D-Ribulose 5-phosphate. D-Ribulose 5-phosphate <=> D-Xylulose 5-phosphate (R01529, EC 5.1.3.1). Catalysed by ribulose-phosphate 3-epimerase: HUE98_12145.
(5) D-Ribulose 5-phosphate <=> D-Ribose 5-phosphate. D-Ribose 5-phosphate <=> D-Ribulose 5-phosphate (R01056, EC 5.3.1.6). Catalysed by ribose 5-phosphate isomerase B: rpiB (HUE98_17225).

## Pentose phosphate pathway (Pentose phosphate cycle) (module M00004, partly present)
(1) beta-D-Glucose 6-phosphate => D-Glucono-1,5-lactone 6-phosphate. Reaction R02736 or R10907. No gene is listed for this step.
(2) D-Glucono-1,5-lactone 6-phosphate => 6-Phospho-D-gluconate. Reaction R02035. No gene is listed for this step.
(3) 6-Phospho-D-gluconate => D-Ribulose 5-phosphate. Reaction R01528 or R10221. No gene is listed for this step.
(4) D-Ribulose 5-phosphate <=> D-Xylulose 5-phosphate. Reaction R01529 (HUE98_12145), as in step 4 of module M00007.
(5) From the product of step 3: D-Ribulose 5-phosphate <=> D-Ribose 5-phosphate. Reaction R01056 (rpiB), as in step 5 of module M00007.
(6) D-Ribose 5-phosphate + D-Xylulose 5-phosphate <=> Sedoheptulose 7-phosphate + D-Glyceraldehyde 3-phosphate. Reaction R01641 (HUE98_00935, HUE98_00940), as in step 3 of module M00007.
(7) Sedoheptulose 7-phosphate + D-Glyceraldehyde 3-phosphate <=> D-Erythrose 4-phosphate + D-Fructose 6-phosphate. Reaction R08575 (fsa), as in step 2 of module M00007.
(8) D-Erythrose 4-phosphate + D-Xylulose 5-phosphate <=> D-Fructose 6-phosphate + D-Glyceraldehyde 3-phosphate. Reaction R01067 (HUE98_00935, HUE98_00940), as in step 1 of module M00007.
(9) D-Fructose 6-phosphate <=> alpha-D-Glucose 6-phosphate. alpha-D-Glucose 6-phosphate <=> D-Fructose 6-phosphate (R13199, EC 5.3.1.9). Catalysed by glucose-6-phosphate isomerase: HUE98_02230.
(10) alpha-D-Glucose 6-phosphate <=> beta-D-Glucose 6-phosphate (R02739, EC 5.3.1.9). Catalysed by glucose-6-phosphate isomerase: HUE98_02230.

## Formaldehyde assimilation, ribulose monophosphate pathway (module M00345, partly present)
(1) D-Ribulose 5-phosphate + Formaldehyde <=> D-arabino-Hex-3-ulose 6-phosphate. Reaction R05338. No gene is listed for this step.
(2) D-arabino-Hex-3-ulose 6-phosphate <=> D-Fructose 6-phosphate. Reaction R05339. No gene is listed for this step.
(3) D-Fructose 6-phosphate => D-Fructose 1,6-bisphosphate. ATP + D-Fructose 6-phosphate <=> ADP + D-Fructose 1,6-bisphosphate (R00756, EC 2.7.1.11). Catalysed by 6-phosphofructokinase 1: pfkA (HUE98_05210).
(4) D-Fructose 1,6-bisphosphate <=> D-Glyceraldehyde 3-phosphate. D-Fructose 1,6-bisphosphate <=> Glycerone phosphate + D-Glyceraldehyde 3-phosphate (R01068, EC 4.1.2.13). Catalysed by fructose-bisphosphate aldolase, class II: HUE98_17335; fructose-bisphosphate aldolase, class I: HUE98_04195.

## Further reactions
D-Ribose 5-phosphate <=> 5-Phospho-alpha-D-ribose 1-diphosphate. ATP + D-Ribose 5-phosphate <=> AMP + 5-Phospho-alpha-D-ribose 1-diphosphate (R01049, EC 2.7.6.1). Catalysed by ribose-phosphate pyrophosphokinase: HUE98_00530.
D-Glyceraldehyde => D-Glycerate. D-Glyceraldehyde + H2O + Oxidized ferredoxin <=> D-Glycerate + H+ + Reduced ferredoxin (R08571, EC 1.2.7.5). Catalysed by aldehyde:ferredoxin oxidoreductase: HUE98_02265, HUE98_03020, HUE98_05275.
D-Fructose 1,6-bisphosphate => D-Fructose 6-phosphate. D-Fructose 1,6-bisphosphate + H2O <=> D-Fructose 6-phosphate + Orthophosphate (R00762, EC 3.1.3.11). Catalysed by fructose-1,6-bisphosphatase II: glpX (HUE98_17325).
alpha-D-Glucose 6-phosphate <=> beta-D-Fructose 6-phosphate (R02740, EC 5.3.1.9). Catalysed by glucose-6-phosphate isomerase: HUE98_02230.
D-Ribose <=> D-Ribose 5-phosphate. ATP + D-Ribose <=> ADP + D-Ribose 5-phosphate (R01051, EC 2.7.1.15). Catalysed by ribokinase: HUE98_01475.
alpha-D-Ribose 1-phosphate <=> D-Ribose 5-phosphate (R01057, EC 5.4.2.2, 5.4.2.7). Catalysed by phosphoglucomutase: HUE98_17015; phosphopentomutase: HUE98_10715.
2-Deoxy-D-ribose 1-phosphate <=> 2-Deoxy-D-ribose 5-phosphate (R02749, EC 5.4.2.7). Catalysed by phosphopentomutase: HUE98_10715.
2-Deoxy-D-ribose 5-phosphate <=> D-Glyceraldehyde 3-phosphate. 2-Deoxy-D-ribose 5-phosphate <=> D-Glyceraldehyde 3-phosphate + Acetaldehyde (R01066, EC 4.1.2.4). Catalysed by deoxyribose-phosphate aldolase: deoC (HUE98_10180).
Deoxyribose <=> 2-Deoxy-D-ribose 5-phosphate. 2-Deoxy-D-ribose 5-phosphate + ADP <=> Deoxyribose + ATP (R02750, EC 2.7.1.15). Catalysed by ribokinase: HUE98_01475.

## Modules complete in this genome
PRPP biosynthesis, ribose-5P => PRPP (M00005)
Pentose phosphate pathway, non-oxidative phase, fructose-6P => ribose-5P (M00007)
